Cell cycle organisation > organellar DNA replication > single-stranded DNA (ssDNA) maintenance > ssDNA-binding protein (SSB)
Capsicum annuum, MapMan bin assignment (PLAZA 5.0)

Identifier: 13.5.5.1
Parent bin: Cell cycle organisation > organellar DNA replication > single-stranded DNA (ssDNA) maintenance

Genes assigned to this bin (2):
- CAN.G1273.25
- CAN.G578.2
